Organism: Pseudomonas fildesensis. Proteins placed by automatic annotation (unreviewed entries).

Sub-pathway: D-glyceraldehyde 3-phosphate and glycerone phosphate from D-glucose
Step 2 of 4: glucose-6-phosphate isomerase (EC 5.3.1.9). Genes: pgi (ACR52_12425, A0A0J8G2Y9)
  alpha-D-glucose 6-phosphate = beta-D-fructose 6-phosphate [RHEA:11816]
Step 4 of 4: fructose-bisphosphate aldolase (EC 4.1.2.13). Genes: ACR52_07250 (A0A0J8G5F2)
  beta-D-fructose 1,6-bisphosphate = D-glyceraldehyde 3-phosphate + dihydroxyacetone phosphate [RHEA:14729]

Sub-pathway: D-glyceraldehyde 3-phosphate from glycerone phosphate
Step 1 of 1: triose-phosphate isomerase (EC 5.3.1.1). Genes: tpiA (ACR52_12505, A0A0J8FYE7)
  D-glyceraldehyde 3-phosphate = dihydroxyacetone phosphate [RHEA:18585]

Sub-pathway: pyruvate from D-glyceraldehyde 3-phosphate
Step 2 of 5: phosphoglycerate kinase (EC 2.7.2.3). Genes: pgk (ACR52_07265, A0A0J8G0Z3)
  (2R)-3-phosphoglycerate + ATP = (2R)-3-phospho-glyceroyl phosphate + ADP [RHEA:14801]
Step 3 of 5: phosphoglycerate mutase (2,3-diphosphoglycerate-dependent) (EC 5.4.2.11); phosphoglycerate mutase (2,3-diphosphoglycerate-independent) (EC 5.4.2.12). Genes: gpmI (ACR52_09590, A0A0J8IVL7)
  (2R)-2-phosphoglycerate = (2R)-3-phosphoglycerate [RHEA:15901]
Step 4 of 5: phosphopyruvate hydratase (EC 4.2.1.11). Genes: eno (ACR52_01920, A0A0J8G4A2)
  (2R)-2-phosphoglycerate = phosphoenolpyruvate + H2O [RHEA:10164]
Step 5 of 5: pyruvate kinase (EC 2.7.1.40). Genes: ACR52_17960 (A0A0J8FUX6)
  pyruvate + ATP = phosphoenolpyruvate + ADP + H(+) [RHEA:18157]

Pathway: glycolysis (carbohydrate degradation) in Pseudomonas fildesensis.
